Cellular respiration > tricarboxylic acid cycle > succinyl-CoA ligase heterodimer
Cucumis sativus, MapMan bin assignment (MapMan store resource 536)

Identifier: 2.3.5
Parent bin: Cellular respiration > tricarboxylic acid cycle
Child terms with annotated genes: Cellular respiration > tricarboxylic acid cycle > succinyl-CoA ligase heterodimer > subunit alpha (1); Cellular respiration > tricarboxylic acid cycle > succinyl-CoA ligase heterodimer > subunit beta (1)

Cellular respiration > tricarboxylic acid cycle > succinyl-CoA ligase heterodimer > subunit alpha (1):
- csav3_1g007500

Cellular respiration > tricarboxylic acid cycle > succinyl-CoA ligase heterodimer > subunit beta (1):
- csav3_6g007490
